A KEGG organism pathway
Organism: Meriones unguiculatus (Mongolian gerbil) (Eukaryotes > Animals > Mammals > Rodents)
Projected from a reference pathway through KEGG orthologs, so not all of it need apply to this organism.

## Interactions and regulation (reference wiring, genes placed by orthology)
- Key: -> activation, -| inhibition, => induced expression, =| repressed expression, --- binding, -+- dissociation, ..> indirect effect, -/- lost interaction, ... state change.
- Lama1/Lama2 --- Dag1
- Dag1 --- Dag1
- Dag1 --- Dmd (missing interaction)
- Dag1 --- the complex of Sgcd + Sgcg/Sgcz/132649465 [SGCG] + Sgcb + Sgca/Sgce
- Dmd --- Actg1/Actb (missing interaction)
- Cd55 -> Fyn; Abl1/Abl2 (indirect effect)
- Fyn -> Cav1 (phosphorylation)
- Abl1/Abl2 -> Rac1/Rac2/Rac3
- Sspn --- the complex of Sgcd + Sgcg/Sgcz/132649465 [SGCG] + Sgcb + Sgca/Sgce
- Cav3 --- Nos1
- Nos1 --- the complex of Snta1/Sntb1/Sntb2 + Dtna + Dmd
- Cd40lg -> Cd40
- Cd80/Cd86 -> Cd28
- Icam1 -> Itgal/Itgb2
- Casp8 -> Bid
- Bid -> 110545164 [CYC] group (110545164 [CYC], 110549868 [CYC], 110552819 [CYC], 110555979 [CYC], 110559601 [CYC], 110563439 [CYC]) (indirect effect)
- 110545164 [CYC] group -> Casp9
- Casp9 -> Casp3

## Genes
- Casp3 (132653623): caspase-3 isoform X1 [K02187; EC 3.4.22.56]
- Cd40 (110549441): tumor necrosis factor receptor superfamily member 5 isoform X1 [K03160]
- Cd40lg (110561796): CD40 ligand [K03161]
- Eif4g2 (110540983): eukaryotic translation initiation factor 4 gamma 2 [K03260]
- Eif4g3 (110545001): eukaryotic translation initiation factor 4 gamma 3 isoform X1 [K03260]
- Eif4g1 (110549390): eukaryotic translation initiation factor 4 gamma 1 isoform X1 [K03260]
- Cd55 (110550315): complement decay-accelerating factor isoform X1 [K04006]
- Rac1 (110557417): ras-related C3 botulinum toxin substrate 1 isoform X1 [K04392]
- Casp8 (110557662): caspase-8 isoform X1 [K04398; EC 3.4.22.61]
- Casp9 (110545060): caspase-9 isoform X1 [K04399; EC 3.4.22.62]
- Ccnd1 (110546940): G1/S-specific cyclin-D1 isoform X2 [K04503]
- Bid (110546065): BH3-interacting domain death agonist isoform X2 [K04726]
- Cd80 (110555398): T-lymphocyte activation antigen CD80 isoform X1 [K05412]
- Cd86 (110540129): T-lymphocyte activation antigen CD86 isoform X1 [K05413]
- Lama1 (110552295): laminin subunit alpha-1 [K05637]
- Lama2 (110559223): laminin subunit alpha-2 [K05637]
- Actg1 (110548804): actin, cytoplasmic 2 [K05692]
- Actb (110558188): actin, cytoplasmic 1 [K05692]
- Fyn (110561016): tyrosine-protein kinase Fyn isoform X3 [K05703; EC 2.7.10.2]
- Itgal (110548001): integrin alpha-L isoform X1 [K05718]
- Dag1 (110565056): dystroglycan 1 [K06265]
- Cav1 (110552608): caveolin-1 isoform X1 [K06278]
- Itgb2 (110545086): integrin beta-2 [K06464]
- Cd28 (110554770): T-cell-specific surface glycoprotein CD28 [K06470]
- Icam1 (110555772): intercellular adhesion molecule 1 isoform X1 [K06490]
- Abl1 (110558915): tyrosine-protein kinase ABL1 isoform X1 [K06619; EC 2.7.10.2]
- 110543095: MHC class I antigen [K06751]
- 110543171: MHC class I antigen [K06751]
- 110543428: MHC class I antigen [K06751]
- 110544579: MHC class I antigen [K06751]
- 110557135: MHC class I antigen [K06751]
- 110557144: MHC class I antigen [K06751]
- 110557146: MHC class I antigen [K06751]
- 110562341: MHC class I antigen [K06751]
- 110563045: MHC class I antigen [K06751]
- 110563046: MHC class I antigen [K06751]
- 110563052: MHC class I antigen [K06751]
- 132648276: MHC class I antigen [K06751]
- 132648299: MHC class I antigen [K06751]
- 110542965: MHC class II antigen [K06752]
- 110543034: MHC class II antigen [K06752]
- 110543060: MHC class II antigen [K06752]
- 110543088: MHC class II antigen [K06752]
- 110543117: MHC class II antigen [K06752]
- 110543181: MHC class II antigen [K06752]
- 110543223: MHC class II antigen [K06752]
- 110543234: MHC class II antigen [K06752]
- 110543301: MHC class II antigen [K06752]
- 110543331: MHC class II antigen [K06752]
- 110544088: MHC class II antigen [K06752]
- Cxadr (110562626): coxsackievirus and adenovirus receptor isoform X1 [K06788]
- Prf1 (110555907): perforin-1 [K07818]
- Rac2 (110548466): ras-related C3 botulinum toxin substrate 2 [K07860]
- Rac3 (110548820): ras-related C3 botulinum toxin substrate 3 [K07861]
- 110545164: cytochrome c [K08738]
- 110549868: cytochrome c [K08738]
- 110552819: cytochrome c [K08738]
- 110555979: cytochrome c [K08738]
- 110559601: cytochrome c [K08738]
- 110563439: cytochrome c [K08738]
- Abl2 (110563282): tyrosine-protein kinase ABL2 isoform X2 [K08887; EC 2.7.10.2]
- Dmd (110542754): dystrophin [K10366]
- Sgcd (110564326): delta-sarcoglycan [K12563]
- Sgcg (110543917): gamma-sarcoglycan [K12564]
- 132649465: gamma-sarcoglycan [K12564]
- Sgca (110551215): alpha-sarcoglycan [K12565]
- Sgcb (110553786): beta-sarcoglycan [K12566]
- Cav3 (110548321): caveolin-3 [K12959]
- Nos1 (110551884): nitric oxide synthase 1 [K13240; EC 1.14.13.39]
- 110566645: myosin-7 [K17751]
- Sspn (110558481): sarcospan [K22194]
- Snta1 (110554537): alpha-syntrophin [K24063]
- Sntb1 (110540826): beta-syntrophin [K24064]
- Sntb2 (110546066): beta-syntrophin [K24064]
- Dtna (110564846): dystrobrevin alpha [K26998]
- Sgce (110556870): epsilon-sarcoglycan [K27061]
- Sgcz (110541968): zeta-sarcoglycan [K27062]

Name of this pathway: Viral myocarditis - Meriones unguiculatus (Mongolian gerbil)
KEGG pathway mun05416
Class: Human Diseases > Cardiovascular disease
